UMP biosynthesis via salvage pathway in Streptomyces nymphaeiformis

Class: Pyrimidine metabolism. Proteins placed by automatic annotation (unreviewed entries).

Sub-pathway: UMP from uracil
Step 1 of 1: uracil phosphoribosyltransferase (EC 2.4.2.9). Genes: upp (GGE06_003472, A0A7W7XC02)
  UMP + diphosphate = 5-phospho-alpha-D-ribose 1-diphosphate + uracil [RHEA:13017]
